Fructose and mannose metabolism in Azospirillum sp. (strain B510)
Subsystem of Path2Models BMID000000141820, a genome-scale metabolic model of Azospirillum sp. (strain B510). It holds 22 reactions and 38 genes.
The model assigns no subsystems; reactions are grouped by the KEGG pathway of their KEGG reaction, so a group may be only a fragment of its pathway. Arrows are two-way because the pipeline did not curate directions.

1. D-fructose-1,6-bisphosphate D-glyceraldehyde-3-phosphate-lyase (glycerone-phosphate-forming) (MNXR2184_i), EC 4.1.2.13
   D-fructofuranose 1,6-bisphosphate(4-) <=> D-glyceraldehyde 3-phosphate + glycerone phosphate  (intracellular)
   Genes: AZL_009650 or MetaCyc_GBYD_982_MONOMER

2. D-glyceraldehyde-3-phosphate aldose-ketose-isomerase (MNXR5115_i), EC 5.3.1.1
   glycerone phosphate <=> D-glyceraldehyde 3-phosphate  (intracellular)
   Genes: AZL_013680 or MetaCyc_GBYD_1389_MONOMER

3. D-Fructose 1-phosphate D-glyceraldehyde-3-phosphate-lyase (MNXR2185_i), EC 4.1.2.13
   D-glyceraldehyde + glycerone phosphate <=> D-fructofuranose 1-phosphate(2-)  (intracellular)
   Genes: AZL_009650 or MetaCyc_GBYD_982_MONOMER

4. Protein-N(pai)-phosphohistidine:sugar N(pai)-phosphotransferase (MNXR59461_i), EC 2.7.1.69
   2 H(+) + Protein histidine + D-fructofuranose 1-phosphate(2-) <=> beta-D-fructofuranose + Protein N(pi)-phospho-L-histidine  (intracellular)
   Genes: AZL_b04990 or AZL_c02610 or AZL_c02630

5. Protein-N(pai)-phosphohistidine:sugar N(pai)-phosphotransferase (MNXR15097_i), EC 2.7.1.69
   2 H(+) + D-mannopyranose 6-phosphate(2-) + Protein histidine <=> D-mannopyranose + Protein N(pi)-phospho-L-histidine  (intracellular)
   Genes: AZL_000690

6. ATP:D-mannose 6-phosphotransferase (MNXR2949_i), EC 2.7.1.1, 2.7.1.7
   H(+) + D-mannopyranose 6-phosphate(2-) + ADP <=> D-mannopyranose + ATP  (intracellular)
   Genes: AZL_000690

7. alpha-D-Glucose aldose-ketose-isomerase (MNXR59201_i), EC 5.3.1.5
   alpha-D-glucose <=> beta-D-fructofuranose  (intracellular)
   Genes: AZL_b00070

8. D-Mannitol:NAD+ 2-oxidoreductase (MNXR56588_i), EC 1.1.1.11, 1.1.1.67
   H(+) + NADH(2-) + beta-D-fructofuranose <=> D-mannitol + NAD(+)  (intracellular)
   Genes: AZL_b04790

9. ATP:D-fructose 6-phosphotransferase (MNXR35952_i), EC 2.7.1.1, 2.7.1.4
   H(+) + ADP + beta-D-fructofuranose 6-phosphate(2-) <=> beta-D-fructofuranose + ATP  (intracellular)
   Genes: AZL_b04780 or AZL_e02790 or MetaCyc_GBYD_6092_MONOMER or MetaCyc_GBYD_4586_MONOMER or MetaCyc_GBYD_554_MONOMER

10. ATP:D-fructose 1-phosphotransferase (MNXR20480_i), EC 2.7.1.3
   H(+) + ADP + D-fructofuranose 1-phosphate(2-) <=> beta-D-fructofuranose + ATP  (intracellular)
   Genes: AZL_b04990 or AZL_c02610 or AZL_c02630

11. ATP:D-fructose-1-phosphate 6-phosphotransferase (MNXR2301_i), EC 2.7.1.56
   H(+) + D-fructofuranose 1,6-bisphosphate(4-) + ADP <=> ATP + D-fructofuranose 1-phosphate(2-)  (intracellular)
   Genes: AZL_c02620 or MetaCyc_GBYD_5005_MONOMER

12. L-Fuculose-1-phosphate lactaldehyde-lyase (MNXR2194_i), EC 4.1.2.17
   (S)-lactaldehyde + glycerone phosphate <=> L-fuculose 1-phosphate(2-)  (intracellular)
   Genes: AZL_007340 or MetaCyc_GBYD_749_MONOMER

13. ATP:D-fructose-6-phosphate 1-phosphotransferase (MNXR39694_i), EC 2.7.1.11
   H(+) + D-fructofuranose 1,6-bisphosphate(4-) + ADP <=> ATP + beta-D-fructofuranose 6-phosphate(2-)  (intracellular)
   Genes: AZL_017430 or AZL_010940 or MetaCyc_GBYD_1769_MONOMER

14. D-Fructose-1,6-bisphosphate 1-phosphohydrolase (MNXR39683_i), EC 3.1.3.11
   H2O + D-fructofuranose 1,6-bisphosphate(4-) <=> beta-D-fructofuranose 6-phosphate(2-) + phosphate  (intracellular)
   Genes: AZL_010940 or AZL_017430 or MetaCyc_GBYD_1113_MONOMER

15. diphosphate:D-fructose-6-phosphate 1-phosphotransferase (MNXR39690_i), EC 2.7.1.90
   H(+) + D-fructofuranose 1,6-bisphosphate(4-) + phosphate <=> diphosphate(3-) + beta-D-fructofuranose 6-phosphate(2-)  (intracellular)
   Genes: AZL_010940 or AZL_017430

16. D-mannose-6-phosphate aldose-ketose-isomerase (MNXR35641_i), EC 5.3.1.8
   beta-D-fructofuranose 6-phosphate(2-) <=> D-mannopyranose 6-phosphate(2-)  (intracellular)
   Genes: MetaCyc_GBYD_6421_MONOMER

17. D-mannose 6-phosphate 1,6-phosphomutase (MNXR4351_i), EC 5.4.2.8
   alpha-D-mannose 1-phosphate(2-) <=> D-mannopyranose 6-phosphate(2-)  (intracellular)
   Genes: AZL_d00330 or MetaCyc_GBYD_5315_MONOMER

18. GTP:alpha-D-mannose-1-phosphate guanylyltransferase (MNXR3412_i), EC 2.7.7.13
   H(+) + GTP + alpha-D-mannose 1-phosphate(2-) <=> diphosphate(3-) + GDP-alpha-D-mannose  (intracellular)
   Genes: AZL_f01870 or MetaCyc_GBYD_6295_MONOMER

19. GDP-mannose 4,6-hydro-lyase (GDP-4-dehydro-6-deoxy-D-mannose-forming) (MNXR2783_i), EC 4.2.1.47
   H2O + GDP-4-dehydro-6-deoxy-alpha-D-mannose(2-) <=> GDP-alpha-D-mannose  (intracellular)
   Genes: AZL_f01050 or AZL_f01060 or MetaCyc_GBYD_6339_MONOMER or MetaCyc_GBYD_6340_MONOMER

20. GDP:D-mannose-1-phosphate guanylyltransferase (MNXR55693_i), EC 2.7.7.22
   H(+) + GDP-alpha-D-mannose + phosphate <=> H(+) + GDP(2-) + alpha-D-mannose 1-phosphate(2-)  (intracellular)
   Genes: AZL_f01870 or MetaCyc_GBYD_6421_MONOMER

21. GDP-L-fucose:NADP+ 4-oxidoreductase (3,5-epimerizing) (MNXR2597_i), EC 1.1.1.271
   H(+) + GDP-4-dehydro-6-deoxy-alpha-D-mannose(2-) + NADPH <=> GDP-beta-L-fucose(2-) + NADP(+)  (intracellular)
   Genes: AZL_d02510 or AZL_f00440 or AZL_f01640 or MetaCyc_GBYD_6278_MONOMER or MetaCyc_GBYD_6398_MONOMER or MetaCyc_GBYD_5535_MONOMER

22. R02438 (MNXR15054_i)
   L-rhamnofuranose <=> L-rhamnopyranose  (intracellular)